# Chromatin organisation > DNA methylation > RNA-directed DNA methylation (RdDM) pathway > auxiliary factor (MORC)

Organism: Trifolium pratense
Source: MapMan bin assignment (PLAZA 5.0)

Genes assigned to this bin (9):
- TPR.G37317
- TPR.G33376
- TPR.G35516
- TPR.G16744
- TPR.G35508
- TPR.G37523
- TPR.G12971
- TPR.G29396
- TPR.G33764

Identifier: 12.5.1.2
Parent bin: Chromatin organisation > DNA methylation > RNA-directed DNA methylation (RdDM) pathway
